Type IVB secretion/DNA transfer system in Formicincola oecophyllae F3b2

Genome GCF_006542395.2 (Alphaproteobacteria); 1 of 7 orthologous groups present.

- DotN, Type IVB secretion/DNA transfer system protein DotN/IcmJ (COG6039): E3E12_RS06310 (WP_141443555.1, 243 aa)
Not found in this genome: DotC (COG6034), DotD (COG6035), DotE (COG6036), DotF (COG6037), DotG (COG1357), DotH (COG6038)
